Organism: Spirodela polyrhiza
Source: MapMan bin assignment (MapMan store resource 545)

Genes assigned to this bin (4):
spipo7g0067100, spipo13g0041000, spipo6g0035300, spipo13g0048900

MapMan bin: Cell division > DNA replication > organelle machinery > genome stability maintenance > recombinase (RecA)
Identifier: 13.1.6.8.1
Parent bin: Cell division > DNA replication > organelle machinery > genome stability maintenance
